# Taurine and hypotaurine metabolism - Amycolatopsis mongoliensis
KEGG pathway amog00430
Organism: Amycolatopsis mongoliensis (Prokaryotes > Bacteria > Actinomycetota > Amycolatopsis)
Derived from the reference map by orthology, which does not show that the pathway is active here.
Class: Metabolism > Metabolism of other amino acids

Reactions
* Acetyl phosphate <=> Acetate. ATP + Acetate <=> ADP + Acetyl phosphate (R00315, EC 2.7.2.1). Catalysed by acetate kinase: QRX60_41280.
* L-Cysteate => Taurine. L-Cysteate <=> Taurine + CO2 (R01682, EC 4.1.1.15). Catalysed by glutamate decarboxylase: QRX60_14195.
* L-Glutamate => 2-Oxoglutarate. L-Glutamate + NAD+ + H2O <=> 2-Oxoglutarate + Ammonia + NADH + H+ (R00243, EC 1.4.1.2). Catalysed by glutamate dehydrogenase: QRX60_50885.
* Taurine => 5-L-Glutamyl-taurine. (5-L-Glutamyl)-peptide + Taurine <=> Peptide + 5-L-Glutamyl-taurine (R01687, EC 2.3.2.2). Catalysed by gamma-glutamyltranspeptidase / glutathione hydrolase: QRX60_10955, ggt (QRX60_27710).
* Taurine => Aminoacetaldehyde + Sulfite. Taurine + 2-Oxoglutarate + Oxygen <=> Sulfite + Aminoacetaldehyde + Succinate + CO2 (R05320, EC 1.14.11.17). Catalysed by taurine dioxygenase: QRX60_13770.
* L-Alanine <=> Pyruvate. L-Alanine + NAD+ + H2O <=> Pyruvate + Ammonia + NADH + H+ (R00396, EC 1.4.1.1). Catalysed by alanine dehydrogenase: ald (QRX60_19750).
* 3-Sulfino-L-alanine => Hypotaurine. 3-Sulfino-L-alanine <=> Hypotaurine + CO2 (R02466, EC 4.1.1.15). Catalysed by glutamate decarboxylase: QRX60_14195.
